# Pentose phosphate pathway - Qiania dongpingensis
KEGG pathway qdo00030
Organism: Qiania dongpingensis (Prokaryotes > Bacteria > Clostridia > Qiania)
Derived from the reference map by orthology, which does not show that the pathway is active here.
Class: Metabolism > Carbohydrate metabolism

The pentose phosphate pathway is a process of glucose turnover that produces NADPH as reducing equivalents and pentoses as essential parts of nucleotides. There are two different phases in the pathway. One is irreversible oxidative phase in which glucose-6P is converted to ribulose-5P by oxidative decarboxylation, and NADPH is generated. The other is reversible non-oxidative phase in which phosphorylated sugars are interconverted to generate xylulose-5P, ribulose-5P, and ribose-5P. Phosphoribosyl pyrophosphate (PRPP) formed from ribose-5P is an activated compound used in the biosynthesis of histidine and purine/pyrimidine nucleotides. This pathway map also shows the Entner-Doudoroff pathway where 6-P-gluconate is dehydrated and then cleaved into pyruvate and glyceraldehyde-3P.

## Pentose phosphate pathway, non-oxidative phase, fructose-6P => ribose-5P (module M00007, complete in this genome)
1) D-Fructose 6-phosphate + D-Glyceraldehyde 3-phosphate <=> D-Erythrose 4-phosphate + D-Xylulose 5-phosphate (R01067, EC 2.2.1.1). Catalysed by transketolase: H9Q78_05705, H9Q78_05710, H9Q78_12475, H9Q78_12480.
2) D-Erythrose 4-phosphate + D-Fructose 6-phosphate <=> Sedoheptulose 7-phosphate + D-Glyceraldehyde 3-phosphate. Sedoheptulose 7-phosphate + D-Glyceraldehyde 3-phosphate <=> D-Erythrose 4-phosphate + D-Fructose 6-phosphate (R08575, EC 2.2.1.2). Catalysed by transaldolase: H9Q78_12510.
3) Sedoheptulose 7-phosphate + D-Glyceraldehyde 3-phosphate <=> D-Ribose 5-phosphate + D-Xylulose 5-phosphate (R01641, EC 2.2.1.1). Catalysed by transketolase: H9Q78_05705, H9Q78_05710, H9Q78_12475, H9Q78_12480.
4) D-Xylulose 5-phosphate <=> D-Ribulose 5-phosphate. D-Ribulose 5-phosphate <=> D-Xylulose 5-phosphate (R01529, EC 5.1.3.1). Catalysed by ribulose-phosphate 3-epimerase: H9Q78_03160.
5) D-Ribulose 5-phosphate <=> D-Ribose 5-phosphate. D-Ribose 5-phosphate <=> D-Ribulose 5-phosphate (R01056, EC 5.3.1.6). Catalysed by ribose 5-phosphate isomerase B: rpiB (H9Q78_06850), rpiB (H9Q78_09315), H9Q78_10265.

## Pentose phosphate pathway (Pentose phosphate cycle) (module M00004, partly present)
1) beta-D-Glucose 6-phosphate => D-Glucono-1,5-lactone 6-phosphate. Reaction R02736 or R10907. No gene is listed for this step.
2) D-Glucono-1,5-lactone 6-phosphate => 6-Phospho-D-gluconate. D-Glucono-1,5-lactone 6-phosphate + H2O <=> 6-Phospho-D-gluconate (R02035, EC 3.1.1.31). Catalysed by 6-phosphogluconolactonase: H9Q78_11610.
3) 6-Phospho-D-gluconate => D-Ribulose 5-phosphate. Reaction R01528 or R10221. No gene is listed for this step.
4) D-Ribulose 5-phosphate <=> D-Xylulose 5-phosphate. Reaction R01529 (H9Q78_03160), as in step 4 of module M00007.
5) From the product of step 3: D-Ribulose 5-phosphate <=> D-Ribose 5-phosphate. Reaction R01056 (rpiB, H9Q78_10265), as in step 5 of module M00007.
6) D-Ribose 5-phosphate + D-Xylulose 5-phosphate <=> Sedoheptulose 7-phosphate + D-Glyceraldehyde 3-phosphate. Reaction R01641 (H9Q78_05705, H9Q78_05710, H9Q78_12475, H9Q78_12480), as in step 3 of module M00007.
7) Sedoheptulose 7-phosphate + D-Glyceraldehyde 3-phosphate <=> D-Erythrose 4-phosphate + D-Fructose 6-phosphate. Reaction R08575 (H9Q78_12510), as in step 2 of module M00007.
8) D-Erythrose 4-phosphate + D-Xylulose 5-phosphate <=> D-Fructose 6-phosphate + D-Glyceraldehyde 3-phosphate. Reaction R01067 (H9Q78_05705, H9Q78_05710, H9Q78_12475, H9Q78_12480), as in step 1 of module M00007.
9) D-Fructose 6-phosphate <=> alpha-D-Glucose 6-phosphate. alpha-D-Glucose 6-phosphate <=> D-Fructose 6-phosphate (R13199, EC 5.3.1.9). Catalysed by glucose-6-phosphate isomerase: H9Q78_08805.
10) alpha-D-Glucose 6-phosphate <=> beta-D-Glucose 6-phosphate (R02739, EC 5.3.1.9). Catalysed by glucose-6-phosphate isomerase: H9Q78_08805.

## Formaldehyde assimilation, ribulose monophosphate pathway (module M00345, partly present)
1) D-Ribulose 5-phosphate + Formaldehyde <=> D-arabino-Hex-3-ulose 6-phosphate. Reaction R05338. No gene is listed for this step.
2) D-arabino-Hex-3-ulose 6-phosphate <=> D-Fructose 6-phosphate. Reaction R05339. No gene is listed for this step.
3) D-Fructose 6-phosphate => D-Fructose 1,6-bisphosphate. ATP + D-Fructose 6-phosphate <=> ADP + D-Fructose 1,6-bisphosphate (R00756, EC 2.7.1.11). Catalysed by 6-phosphofructokinase 1: pfkA (H9Q78_11515); ATP-dependent phosphofructokinase / diphosphate-dependent phosphofructokinase: H9Q78_08910, H9Q78_14170.
4) D-Fructose 1,6-bisphosphate <=> D-Glyceraldehyde 3-phosphate. D-Fructose 1,6-bisphosphate <=> Glycerone phosphate + D-Glyceraldehyde 3-phosphate (R01068, EC 4.1.2.13). Catalysed by fructose-bisphosphate aldolase, class II: fba (H9Q78_00285), H9Q78_06405, H9Q78_07785, H9Q78_10715, H9Q78_13515.

## Further reactions
* D-Ribose 5-phosphate <=> 5-Phospho-alpha-D-ribose 1-diphosphate. ATP + D-Ribose 5-phosphate <=> AMP + 5-Phospho-alpha-D-ribose 1-diphosphate (R01049, EC 2.7.6.1). Catalysed by ribose-phosphate pyrophosphokinase: H9Q78_00645, H9Q78_07485.
* D-Glyceraldehyde => D-Glycerate. D-Glyceraldehyde + H2O + Oxidized ferredoxin <=> D-Glycerate + H+ + Reduced ferredoxin (R08571, EC 1.2.7.5). Catalysed by aldehyde:ferredoxin oxidoreductase: H9Q78_13440.
* D-Fructose 6-phosphate <=> D-Fructose 1,6-bisphosphate. Diphosphate + D-Fructose 6-phosphate <=> Orthophosphate + D-Fructose 1,6-bisphosphate (R00764, EC 2.7.1.90). Catalysed by ATP-dependent phosphofructokinase / diphosphate-dependent phosphofructokinase: H9Q78_08910, H9Q78_14170.
* D-Fructose 6-phosphate => D-Fructose 1,6-bisphosphate. ADP + D-Fructose 6-phosphate <=> AMP + D-Fructose 1,6-bisphosphate (R05805, EC 2.7.1.146). Catalysed by ADP-dependent phosphofructokinase/glucokinase: H9Q78_06885.
* alpha-D-Glucose 6-phosphate <=> beta-D-Fructose 6-phosphate (R02740, EC 5.3.1.9). Catalysed by glucose-6-phosphate isomerase: H9Q78_08805.
* D-Ribose <=> D-Ribose 5-phosphate. ATP + D-Ribose <=> ADP + D-Ribose 5-phosphate (R01051, EC 2.7.1.15). Catalysed by ribokinase: H9Q78_07680.
* alpha-D-Ribose 1-phosphate <=> D-Ribose 5-phosphate (R01057, EC 5.4.2.2, 5.4.2.7). Catalysed by phosphoglucomutase: H9Q78_07745; phosphopentomutase: H9Q78_11235.
* beta-D-Glucose <=> D-Glucono-1,5-lactone. beta-D-Glucose + NAD+ <=> D-Glucono-1,5-lactone + NADH + H+ (R01520, EC 1.1.1.47). Catalysed by glucose 1-dehydrogenase: H9Q78_06615.
* beta-D-Glucose <=> D-Glucono-1,5-lactone. beta-D-Glucose + NADP+ <=> D-Glucono-1,5-lactone + NADPH + H+ (R01521, EC 1.1.1.47). Catalysed by glucose 1-dehydrogenase: H9Q78_06615.
* 2-Deoxy-D-ribose 1-phosphate <=> 2-Deoxy-D-ribose 5-phosphate (R02749, EC 5.4.2.7). Catalysed by phosphopentomutase: H9Q78_11235.
* 2-Deoxy-D-ribose 5-phosphate <=> D-Glyceraldehyde 3-phosphate. 2-Deoxy-D-ribose 5-phosphate <=> D-Glyceraldehyde 3-phosphate + Acetaldehyde (R01066, EC 4.1.2.4). Catalysed by deoxyribose-phosphate aldolase: deoC (H9Q78_12355), deoC (H9Q78_14145).
* Deoxyribose <=> 2-Deoxy-D-ribose 5-phosphate. 2-Deoxy-D-ribose 5-phosphate + ADP <=> Deoxyribose + ATP (R02750, EC 2.7.1.15). Catalysed by ribokinase: H9Q78_07680.

## Compounds on the reference map, across all species
Pyruvate; D-Glucose; D-Fructose 6-phosphate; D-Ribose 5-phosphate; D-Glyceraldehyde 3-phosphate; 5-Phospho-alpha-D-ribose 1-diphosphate; D-Ribose; 3-Phospho-D-glycerate; D-Glucono-1,5-lactone; D-Ribulose 5-phosphate; 2-Dehydro-3-deoxy-D-gluconate; beta-D-Glucose; D-Xylulose 5-phosphate; D-Gluconic acid; D-Glycerate; D-Erythrose 4-phosphate; 6-Phospho-D-gluconate; D-Fructose 1,6-bisphosphate; D-Glyceraldehyde; alpha-D-Ribose 1-phosphate; 2-Phospho-D-glycerate; alpha-D-Glucose 6-phosphate; 2-Deoxy-D-ribose 1-phosphate; 2-Deoxy-D-ribose 5-phosphate; D-Ribose 1,5-bisphosphate; beta-D-Glucose 6-phosphate; D-Ribulose 1,5-bisphosphate; 6-Phospho-2-dehydro-D-gluconate; D-Glucono-1,5-lactone 6-phosphate; Deoxyribose; Sedoheptulose; 2-Amino-2-deoxy-D-gluconate; 2-Dehydro-3-deoxy-6-phospho-D-gluconate; Sedoheptulose 7-phosphate; D-arabino-Hex-3-ulose 6-phosphate; 2-Keto-D-gluconic acid; D-Glucosaminate-6-phosphate

## Modules complete in this genome
* PRPP biosynthesis, ribose-5P => PRPP (M00005)
* Pentose phosphate pathway, non-oxidative phase, fructose-6P => ribose-5P (M00007)

## Related pathways
* Glycolysis / Gluconeogenesis; Pentose and glucuronate interconversions; Galactose metabolism; Purine metabolism; Pyrimidine metabolism; Histidine metabolism; Glyoxylate and dicarboxylate metabolism; Vitamin B6 metabolism
